Pathway: flurbiprofen pharmacodynamics pathway
Species: Sus scrofa
Database: Rat Genome Database Pathway Ontology annotations
Description: The pathway of flurbiprofen-target interaction and of the biochemical or physiological responses to drug. The drug is used in the treatment of arthritis and dental pain and also as a pre-operative solution.  Genetic variations can cause differences in the response of the organism to the drug.
Identifier: PW:0002524
Parent terms: is a flurbiprofen drug pathway
Evidence codes: ISO sequence orthology

Genes annotated directly: ISO from SMPDB (25):
- AKR1C1 (aldo-keto reductase family 1, member C1)
- ALOX12 (arachidonate 12-lipoxygenase, 12S type)
- ALOX12B (arachidonate 12-lipoxygenase, 12R type)
- ALOX15 (arachidonate 15-lipoxygenase)
- ALOX15B (arachidonate 15-lipoxygenase type B)
- ALOX5 (arachidonate 5-lipoxygenase)
- CYP2B6B (cytochrome P450 family 2 subfamily B member 6B)
- CYP2E1 (cytochrome P450 family 2 subfamily E member 1)
- CYP2U1 (cytochrome P450 family 2 subfamily U member 1)
- EPHX2 (epoxide hydrolase 2)
- GPX1 (glutathione peroxidase 1)
- LOC110255237 (cytochrome P450 4F3)
- LOC110256483 (carbonyl reductase [NADPH] 1-like)
- LOC110259329 (cytochrome P450 4F3)
- LOC110261221 (cytochrome P450 2J2)
- LTA4H (leukotriene A4 hydrolase)
- LTC4S (leukotriene C4 synthase)
- PLA2G4B (phospholipase A2 group IVB)
- PRXL2B (peroxiredoxin like 2B)
- PTGDS (prostaglandin D2 synthase)
- PTGES (prostaglandin E synthase)
- PTGIS (prostaglandin I2 synthase)
- PTGS1 (prostaglandin-endoperoxide synthase 1)
- PTGS2 (prostaglandin-endoperoxide synthase 2)
- TBXAS1 (thromboxane A synthase 1)
